Organism: Rattus norvegicus (translated from human by orthology)

Regulation collected from pathway and interaction resources:
1. Foxp3 regulates transcription of [this gene product] [HTRIdb; PMID 20554955]

Target: Ndufb3l1
Identifier: M0RA24